One subsystem of EMBL GEMs Pseudomonas borbori DSM 17834, a genome-scale metabolic model of Pseudomonas borbori DSM 17834: 6 reactions and 7 genes.
The model file names no subsystems; reactions are grouped by the subsystem or pathway that their identifiers have in BiGG, VMH, KEGG or MetaCyc, so a group may be only a fragment of its pathway.

reaction | equation | compartment | EC | gene rule | PMID
Isocitrate lyase | Isocitrate -> Glyoxylate + Succinate | cytosol | 4.1.3.1 | WP_090504566.1 | -
Malate synthase | Acetyl-CoA + Glyoxylate + H2O -> CoA + H+ + L-Malate | cytosol | 2.3.3.9 | WP_090498205.1 or WP_090499835.1 | -
Malic enzyme (NAD) | L-Malate + NAD+ -> CO2 + NADH + Pyruvate | cytosol | 1.1.1.39 | WP_090501083.1 | -
Inorganic diphosphatase | H2O + Diphosphate -> H+ + 2 Phosphate | cytosol | 3.6.1.1 | WP_090499081.1 | -
Phosphoenolpyruvate carboxylase | CO2 + H2O + Phosphoenolpyruvate -> H+ + Oxaloacetate + Phosphate | cytosol | 4.1.1.31 | WP_090504063.1 | -
Phosphoenolpyruvate carboxykinase | ATP + Oxaloacetate -> ADP + CO2 + Phosphoenolpyruvate | cytosol | 4.1.1.49 | WP_090501955.1 | -

Genes: WP_090504566.1, WP_090498205.1, WP_090499835.1, WP_090501083.1, WP_090499081.1, WP_090504063.1, WP_090501955.1

Subsystem: Anaplerotic Reactions